Pentose phosphate pathway in Thermosporothrix hazakensis

Class: Carbohydrate degradation. Proteins placed by automatic annotation (unreviewed entries).

Sub-pathway: D-ribose 5-phosphate from D-ribulose 5-phosphate (non-oxidative stage)
Step 1 of 1: ribose-5-phosphate isomerase (EC 5.3.1.6). Genes: rpiA (EI42_00555, A0A326UET8)
  aldehydo-D-ribose 5-phosphate = D-ribulose 5-phosphate [RHEA:14657]

Sub-pathway: D-glyceraldehyde 3-phosphate and beta-D-fructose 6-phosphate from D-ribose 5-phosphate and D-xylulose 5-phosphate (non-oxidative stage)
Step 2 of 3: transaldolase (EC 2.2.1.2). Genes: tal (EI42_00601, A0A326UD45)
  D-sedoheptulose 7-phosphate + D-glyceraldehyde 3-phosphate = D-erythrose 4-phosphate + beta-D-fructose 6-phosphate [RHEA:17053]

Sub-pathway: D-ribulose 5-phosphate from D-glucose 6-phosphate (oxidative stage)
Step 1 of 3: glucose-6-phosphate dehydrogenase (NADP(+)) (EC 1.1.1.49); glucose-6-phosphate dehydrogenase [NAD(P)(+)] (EC 1.1.1.363). Genes: zwf (EI42_00604, A0A326UHU6), zwf (EI42_00179, A0A326UP21)
  D-glucose 6-phosphate + NADP(+) = 6-phospho-D-glucono-1,5-lactone + NADPH + H(+) [RHEA:15841]
Step 2 of 3: 6-phosphogluconolactonase (EC 3.1.1.31). Genes: pgl (EI42_00606, A0A326UCU6)
  6-phospho-D-glucono-1,5-lactone + H2O = 6-phospho-D-gluconate + H(+) [RHEA:12556]
